# Protein modification > phosphorylation > protein serine/threonine phosphatase superfamily > PPP Fe-Zn-dependent phosphatase families > PPKL-class phosphatase (BSU/BSL)

Organism: Manihot esculenta
Source: MapMan bin assignment (MapMan store resource 540)

Genes assigned to this bin (4):
LOC110625727, LOC110612018, LOC110615608, LOC110613048

Identifier: 18.4.25.1.7
Parent bin: Protein modification > phosphorylation > protein serine/threonine phosphatase superfamily > PPP Fe-Zn-dependent phosphatase families
